D-ribose degradation in Octodon degus

Class: Carbohydrate metabolism. Proteins placed by automatic annotation (unreviewed entries).

Sub-pathway: D-ribose 5-phosphate from beta-D-ribopyranose
Step 2 of 2: ribokinase (EC 2.7.1.15). Genes: Rbks (A0A6P3ENF8)
  D-ribose + ATP = D-ribose 5-phosphate + ADP + H(+) [RHEA:13697]
